Organism: Metarhizium hybridum. Proteins placed by automatic annotation (unreviewed entries).

Member: enoyl-CoA hydratase 2 (EC 4.2.1.119); (3R)-hydroxyacyl-CoA dehydrogenase (EC 1.1.1.n12). Genes: MAN_00435 (A0A0B4FYT2)
  a (3R)-3-hydroxyacyl-CoA = a (2E)-enoyl-CoA + H2O [RHEA:26526]
  a (3R)-3-hydroxyacyl-CoA + NAD(+) = a 3-oxoacyl-CoA + NADH + H(+) [RHEA:32711]
Other members. Genes: MAN_02567 (A0A0B4FHZ9), MAN_01040 (A0A0B4G0F7)

Pathway: fatty acid beta-oxidation (lipid metabolism) in Metarhizium hybridum.
